Amino acid catabolism

Organism: Amborella trichopoda
Source: Plant Reactome R-ATR-5655124; GO: amino acid catabolic process (GO:0009063)

Inferred computationally, by protein orthology, from the curated rice pathway; names of forms and residue numbers follow that pathway's proteins.

Parent pathway: Amino acid metabolism
Child pathways:
- Asparagine degradation I
- Glutamate degradation
- Lysine degradation I
- Lysine degradation II
- Phenylalanine degradation III
- Threonine degradation
- tyrosine degradation I
- Proline degradation
- Valine degradation
- Cysteine degradation

Genes (sub-pathways included) (44): AAT, ALDH5F1, ALDH6B2, ALDH7B4, AMTR_s00019p00109640, AMTR_s00024p00145270, AMTR_s00032p00156310, AMTR_s00133p00010820, ASPGA1, ASPGB1, GLY3, HGO, IVD, LCD, LOC110008224, LOC18421443, LOC18422718, LOC18423087, LOC18423768, LOC18423952, LOC18425344, LOC18427315, LOC18427841, LOC18428222, LOC18428288, LOC18429746, LOC18433308, LOC18433507, LOC18434040, LOC18434098, LOC18436937, LOC18438344, LOC18439280, LOC18439292, LOC18440187, LOC18442581, LOC18445055, LOC18447136, LOC18448318, LOC18448319, MST1, NFS1, POP2, SOX